Polypeptide chain elongation in Allofrancisella frigidaquae

Class: Protein biosynthesis. Proteins placed by automatic annotation (unreviewed entries).

Other members. Genes: efp (E3E15_00310, A0A6M3HRU3)
